Reactions with no subsystem in unclassified Lachnospiraceae (metagenomic species pangenome msp_0397) (part 2 of 2)
Subsystem of Gut microbiome atlas model msp_0397, a genome-scale metabolic model of unclassified Lachnospiraceae (metagenomic species pangenome msp_0397). It holds 368 reactions.

191. murein polymerizing transglycosylase 2 (three linked units) (rxn08958)
   Undecaprenyl-diphospho-N-acetylmuramoyl--N-acetylglucosamine-L-ala-D-glu-meso-2-6-diaminopimeloyl-D-ala-D-ala + two linked disacharide pentapeptide murein units (uncrosslinked, middle of chain) <-> Bactoprenyl diphosphate + three linked disacharide pentapeptide murein units (uncrosslinked, middle of chain)  (cytosol)

192. murein crosslinking transpeptidase 1A:(A2pm->D-ala) (periplasm) (rxn08889)
   three linked disacharide pentapeptide murein units (uncrosslinked, middle of chain) <-> 2 D-Alanine + three disacharide linked murein units (pentapeptide crosslinked tetrapeptide (A2pm->D-ala) tetrapeptide corsslinked tetrapeptide (A2pm->D-ala)) (middle of chain)  (cytosol)

193. murein D,D-carboxypeptidase (murein5px4p) (periplasm) (rxn08890), EC 3.4.16.4
   H2O + two disacharide linked murein units, pentapeptide crosslinked tetrapeptide (A2pm->D-ala) (middle of chain) <-> D-Alanine + two disacharide linked murein units, tetrapeptide corsslinked tetrapeptide (A2pm->D-ala) (middle of chain)  (cytosol)

194. murein D,D-carboxypeptidase (murein5px4px4p) (periplasm) (rxn08891), EC 3.4.16.4
   H2O + three disacharide linked murein units (pentapeptide crosslinked tetrapeptide (A2pm->D-ala) tetrapeptide corsslinked tetrapeptide (A2pm->D-ala)) (middle of chain) <-> D-Alanine + three disacharide linked murein units (tetrapeptide crosslinked tetrapeptide (A2pm->D-ala) & tetrapeptide corsslinked tetrapeptide (A2pm->D-ala)) (middle of chain)  (cytosol)

195. murein D,D-carboxypeptidase (murein5p5p) (periplasm) (rxn08892), EC 3.4.16.4
   H2O + two linked disacharide pentapeptide murein units (uncrosslinked, middle of chain) <-> D-Alanine + two linked disacharide pentapeptide and tetrapeptide murein units (uncrosslinked, middle of chain)  (cytosol)

196. murein D,D-carboxypeptidase (murein5p4p) (periplasm) (rxn08893), EC 3.4.16.4
   H2O + two linked disacharide pentapeptide and tetrapeptide murein units (uncrosslinked, middle of chain) <-> D-Alanine + two linked disacharide tetrapeptide murein units (uncrosslinked, middle of chain)  (cytosol)

197. murein D,D-carboxypeptidase (murein5p3p) (periplasm) (rxn08894), EC 3.4.16.4
   H2O + two linked disacharide pentapeptide and tripeptide murein units (uncrosslinked, middle of chain) <-> D-Alanine + two linked disacharide tetrapeptide and tripeptide murein units (uncrosslinked, middle of chain)  (cytosol)

198. murein L,D-carboxypeptidase (murein4p4p) (periplasm) (rxn08927), EC 3.4.17.13
   H2O + two linked disacharide tetrapeptide murein units (uncrosslinked, middle of chain) <-> D-Alanine + two linked disacharide tetrapeptide and tripeptide murein units (uncrosslinked, middle of chain)  (cytosol)

199. murein L,D-carboxypeptidase (murein4p3p) (periplasm) (rxn08929), EC 3.4.17.13
   H2O + two linked disacharide tetrapeptide and tripeptide murein units (uncrosslinked, middle of chain) <-> D-Alanine + two linked disacharide tripeptide murein units (uncrosslinked, middle of chain)  (cytosol)

200. murein D,D-endopeptidase (murein5px4p) (periplasm) (rxn08897)
   H2O + two disacharide linked murein units, pentapeptide crosslinked tetrapeptide (A2pm->D-ala) (middle of chain) <-> two linked disacharide pentapeptide and tetrapeptide murein units (uncrosslinked, middle of chain)  (cytosol)

201. rxn04866, EC 1.1.1.271
   NADPH + H+ + GDP-4-keto-6-L-deoxygalactose -> NADP + GDP-L-fucose  (cytosol)

202. L-iditol:NAD+ 2-oxidoreductase (rxn04943), EC 1.1.1.14
   NADH + H+ + L-Sorbose -> NAD + L-Iditol  (cytosol)

203. 5'-ribonucleotide phosphohydrolase (rxn05050), EC 3.1.3.5
   H2O + 5'-Ribonucleotide -> Phosphate + H+ + Ribonucleoside  (cytosol)

204. cysteine synthase (Thiosulfate) (rxn05733), EC 4.2.99.8, 2.5.1.47, 2.5.1.49
   H2S2O3 + O-Acetyl-L-serine + trdrd -> Acetate + Sulfite + L-Cysteine + trdox  (cytosol)

205. rxn05778, EC 1.4.1.1, 1.4.1.2, 1.4.1.3, 1.4.1.4, 1.4.1.5, 1.4.1.7, 1.4.1.8, 1.4.1.9, 1.4.1.10, 1.4.1.12, 1.4.1.15, 1.4.1.19, 1.4.1.20
   NADH + NH3 + 2-Oxo acid -> H2O + NAD + alpha-Amino acid  (cytosol)

206. rxn05779, EC 1.4.1.1, 1.4.1.2, 1.4.1.3, 1.4.1.4, 1.4.1.5, 1.4.1.7, 1.4.1.8, 1.4.1.9, 1.4.1.10, 1.4.1.12, 1.4.1.15, 1.4.1.19, 1.4.1.20
   NADPH + NH3 + 2-Oxo acid -> H2O + NADP + alpha-Amino acid  (cytosol)

207. Secondary_alcohol:NAD+ oxidoreductase (rxn05872), EC 1.1.1.1
   NADH + H+ + Ketone -> NAD + Secondary alcohol  (cytosol)

208. Orthophosphoric-monoester phosphohydrolase (alkaline optimum) (rxn05874), EC 3.1.3.1, 3.1.3.2
   H2O + Phosphate monoester -> Phosphate + Alcohol + H+  (cytosol)

209. L-Histidinal:NAD+ oxidoreductase (rxn05934), EC 1.1.1.23
   2 NADH + H+ + L-Histidine -> H2O + 2 NAD + L-Histidinal  (cytosol)

210. 2-Lysophosphatidylcholine acylhydrolase (rxn05962), EC 3.1.1.5
   2 H2O + Lecithin -> 2 Carboxylic acid + 2 H+ + Glycerophosphocholine  (cytosol)

211. triacylglycerol acylhydrolase (rxn05990), EC 3.1.1.3, 3.1.1.34, 3.1.1.79
   H2O + Triglyceride -> Carboxylic acid + H+ + 1,2-Diacyl-sn-glycerol  (cytosol)

212. 1,2-Diacyl-sn-glycerol acylhydrolase (rxn06218), EC 3.1.1.3
   H2O + 1,2-Diacyl-sn-glycerol -> Carboxylic acid + H+ + 2-Glyceride  (cytosol)

213. acyl-[acyl-carrier-protein]:NAD+ oxidoreductase (rxn05994), EC 1.3.1.9
   NADH + H+ + trans-2,3-Dehydroacyl-[acyl-carrier protein] -> NAD + Acyl-[acyl-carrier protein]  (cytosol)

214. NADH:ubiquinone oxidoreductase (rxn06108), EC 1.6.5.3
   NADH + H+ + Q -> NAD + QH2  (cytosol)

215. ATP:[protein]-L-tyrosine O-phosphotransferase (receptor-type) (rxn06181), EC 2.7.10.1, 2.7.10.2, 2.7.12.1, 2.7.12.2
   ATP + Protein tyrosine -> ADP + Protein tyrosine phosphate  (cytosol)

216. Protein glutamine amidohydrolase (rxn06194), EC 3.5.1.44
   H2O + Protein glutamine -> NH3 + Protein glutamate  (cytosol)

217. rxn06285, EC 2.1.1.72
   S-Adenosyl-L-methionine + DNA adenine -> S-Adenosyl-homocysteine + H+ + DNA 6-methylaminopurine  (cytosol)

218. S-Adenosyl-L-methionine:DNA-cytosine N-methyltransferase (rxn06293), EC 2.1.1.113
   S-Adenosyl-L-methionine + DNA cytosine -> S-Adenosyl-homocysteine + H+ + DNA N4-methylcytosine  (cytosol)

219. tRNA-uridine uracilmutase (rxn06298), EC 5.4.99.12
   tRNA uridine -> tRNA pseudouridine  (cytosol)

220. alpha-L-fucoside fucohydrolase (rxn06328), EC 3.2.1.51
   H2O + alpha-L-Fucoside -> Alcohol + L-Fucose  (cytosol)

221. (3R)-3-Hydroxyacyl-CoA hydro-lyase (rxn06347), EC 4.2.1.17
   (R)-3-Hydroxyacyl-CoA <-> H2O + cis-2,3-Dehydroacyl-CoA  (cytosol)

222. (S)-2-haloacid halidohydrolase (rxn06500), EC 3.8.1.2, 3.8.1.10
   H2O + (S)-2-Haloacid <-> 2 H+ + Halide + (R)-2-Hydroxyacid  (cytosol)

223. Monocarboxylic acid amide amidohydrolase (rxn06522), EC 3.5.1.4
   H2O + Monocarboxylic acid amide -> NH3 + Carboxylic acid  (cytosol)

224. UDPglucose:poly(glycerol-phosphate) alpha-D-glucosyltransferase (rxn06565), EC 2.4.1.52
   UDP-glucose + (Glycerophosphate)n <-> UDP + alpha-D-Glucosylpoly(glycerol phosphate)  (cytosol)

225. Aminoacyl-tRNA aminoacylhydrolase (rxn06624), EC 3.1.1.29
   H2O + N-Substituted aminoacyl-tRNA -> H+ + tRNA + N-Substituted amino acid  (cytosol)

226. 2'-Deoxyribonucleoside triphosphate:oxydized-thioredoxin (rxn06648), EC 1.17.4.2
   Ribonucleoside triphosphate + trdrd -> H2O + 2'-Deoxyribonucleoside triphosphate + trdox  (cytosol)

227. Digalactosyl-diacylglycerol galactohydrolase (rxn06701), EC 3.2.1.22
   H2O + DGDG -> Galactose + MGDG  (cytosol)

228. UDP-N-acetyl-D-glucosamine:N-acetyl-D-glucosaminyl diphosphodolichol (rxn06709), EC 2.4.1.141
   UDP-N-acetylglucosamine + N-Acetyl-D-glucosaminyldiphosphodolichol <-> UDP + Chitobiosyldiphosphodolichol  (cytosol)

229. Biotin:apo-[acetyl-CoA:carbondioxide ligase (ADP-forming)] ligase (rxn06726), EC 6.3.4.15
   ATP + H+ + BIOT + Apo-[acetyl-CoA carboxylase] -> PPi + AMP + Holo-[acetyl-CoA carboxylase]  (cytosol)

230. D-Galactosyl-N-acetyl-D-galactosaminyl-(N-acetylneuraminyl)-D- (rxn06751), EC 3.2.1.23
   H2O + GM1 -> Galactose + GM2  (cytosol)

231. Formate acetyltransferase-glycine (rxn06768), EC 1.97.1.4
   S-Adenosyl-L-methionine + Dihydroflavodoxin + [Formate C-acetyltransferase]-glycine <-> L-Methionine + 5'-Deoxyadenosine + Flavodoxin semiquinone + [Formate C-acetyltransferase]-glycin-2-yl radical  (cytosol)

232. Cyanoglycoside glucohydrolase (rxn06823), EC 3.2.1.21
   H2O + Cyanoglycoside -> D-Glucose + Cyanohydrin  (cytosol)

233. rxn06889, EC 1.1.1.1
   cis-3-Chloro-2-propene-1-ol -> 2 H+ + cis-3-Chloroallyl aldehyde  (cytosol)

234. Formyl-L-methionyl peptide amidohydrolase (rxn06947), EC 3.5.1.88
   H2O + Formyl-L-methionyl peptide <-> Formate + H+ + Methionyl peptide  (cytosol)

235. rubredoxin:superoxide oxidoreductase (rxn06958), EC 1.15.1.2
   2 H+ + O2- + Reduced rubredoxin <-> H2O2 + Oxidized rubredoxin  (cytosol)

236. rxn07056, EC 3.5.1.1, 3.5.1.2, 3.5.1.3, 3.5.1.4, 3.5.1.5, 3.5.1.6, 3.5.1.12, 3.5.1.19, 3.5.1.20, 3.5.1.29, 3.5.1.30, 3.5.1.35, 3.5.1.38, 3.5.1.42, 3.5.1.43, 3.5.1.44
   H2O + Amide -> NH3 + Carboxylic acid  (cytosol)

237. rxn07059, EC 3.5.3.5, 3.5.3.6, 3.5.3.9, 3.5.3.12, 3.5.3.13
   NH3 + Amide -> H2O + H+ + Amidines  (cytosol)

238. NADH:quinone oxidoreductase (rxn07251), EC 1.6.5.2
   NADH + H+ + Chinone -> NAD + Quinol  (cytosol)

239. rxn07846, EC 4.6.1.-
   2 GTP <-> 2 PPi + cdiGMP  (cytosol)

240. 3-oxoacyl-[acyl-carrier-protein] reductase (n-C12:1) (rxn07987), EC 1.1.1.100
   NADPH + H+ + 3-oxo-cis-dodec-5-enoyl-[acyl-carrier protein] -> NADP + (R)-3-hydroxy-cis-dodec-5-enoyl-[acyl-carrier protein]  (cytosol)

241. 3-oxoacyl-[acyl-carrier-protein] reductase (n-C14:1) (rxn07989), EC 1.1.1.100
   NADPH + H+ + 3-oxo-cis-myristol-7-eoyl-[acyl-carrier protein] -> NADP + (R)-3-hydroxy-cis-myristol-7-eoyl-[acyl-carrier protein]  (cytosol)

242. 3-oxoacyl-[acyl-carrier-protein] reductase (n-C16:1) (rxn07991), EC 1.1.1.100
   NADPH + H+ + 3-oxo-cis-palm-9-eoyl-[acyl-carrier protein] -> NADP + (R)-3-hydroxy-cis-palm-9-eoyl-[acyl-carrier protein]  (cytosol)

243. 3-oxoacyl-[acyl-carrier-protein] reductase (n-C18:0) (rxn07992), EC 1.1.1.100
   NADPH + H+ + 3-Oxooctadecanoyl-[acyl-carrier protein] -> NADP + R-3-Hydroxyoctadecanoyl-acyl-carrierprotein-  (cytosol)

244. 3-oxoacyl-[acyl-carrier-protein] reductase (n-C18:1) (rxn07993), EC 1.1.1.100
   NADPH + H+ + 3-oxo-cis-vacc-11-enoyl-[acyl-carrier protein] -> NADP + (R)-3-hydroxy-cis-vacc-11-enoyl-[acyl-carrier protein]  (cytosol)

245. 3-oxoacyl-[acyl-carrier-protein] reductase (n-C4:0) (rxn07994), EC 1.1.1.100
   NADPH + H+ + Acetoacetyl-ACP -> NADP + (R)-3-Hydroxyacyl-[acyl-carrier protein]  (cytosol)

246. diacylglycerol kinase (n-C12:0) (rxn08294), EC 2.7.1.107
   ATP + 1,2-Diacyl-sn-glycerol didodecanoyl -> ADP + 1,2-didodecanoyl-sn-glycerol 3-phosphate  (cytosol)

247. diacylglycerol kinase (n-C14:0) (rxn08295), EC 2.7.1.107
   ATP + 1,2-Diacyl-sn-glycerol ditetradecanoyl -> ADP + 1,2-ditetradecanoyl-sn-glycerol 3-phosphate  (cytosol)

248. diacylglycerol kinase (n-C14:1) (rxn08296), EC 2.7.1.107
   ATP + 1,2-Diacyl-sn-glycerol ditetradec-7-enoyl -> ADP + 1,2-ditetradec-7-enoyl-sn-glycerol 3-phosphate  (cytosol)

249. diacylglycerol kinase (n-C16:0) (rxn08297), EC 2.7.1.107
   ATP + 1,2-Diacyl-sn-glycerol dihexadecanoyl -> ADP + 1,2-dihexadecanoyl-sn-glycerol 3-phosphate  (cytosol)

250. diacylglycerol kinase (n-C16:1) (rxn08298), EC 2.7.1.107
   ATP + 1,2-Diacyl-sn-glycerol dihexadec-9-enoyl -> ADP + 1,2-dihexadec-9-enoyl-sn-glycerol 3-phosphate  (cytosol)

251. diacylglycerol kinase (n-C18:0) (rxn08299), EC 2.7.1.107
   ATP + 1,2-Diacyl-sn-glycerol dioctadecanoyl -> ADP + 1,2-dioctadecanoyl-sn-glycerol 3-phosphate  (cytosol)

252. diacylglycerol kinase (n-C18:1) (rxn08300), EC 2.7.1.107
   ATP + 1,2-Diacyl-sn-glycerol dioctadec-11-enoyl -> ADP + 1,2-dioctadec-11-enoyl-sn-glycerol 3-phosphate  (cytosol)

253. enoyl-[acyl-carrier-protein] reductase (NADH) (n-C12:1) (rxn08386), EC 1.3.1.9
   NADH + H+ + trans-3-cis-5-dodecenoyl-[acyl-carrier protein] -> NAD + cis-dodec-5-enoyl-[acyl-carrier protein]  (cytosol)

254. enoyl-[acyl-carrier-protein] reductase (NADH) (n-C14:1) (rxn08390), EC 1.3.1.9
   NADH + H+ + trans-3-cis-7-myristoleoyl-[acyl-carrier protein] -> NAD + Tetradecenoyl-ACP  (cytosol)

255. enoyl-[acyl-carrier-protein] reductase (NADH) (n-C16:1) (rxn08394), EC 1.3.1.9
   NADH + H+ + trans-3-cis-9-palmitoleoyl-[acyl-carrier protein] -> NAD + Hexadecenoyl-ACP  (cytosol)

256. enoyl-[acyl-carrier-protein] reductase (NADH) (n-C18:0) (rxn08396), EC 1.3.1.9
   NADH + H+ + trans-octadec-2-enoyl-[acyl-carrier protein] -> NAD + Octadecanoyl-ACP  (cytosol)

257. enoyl-[acyl-carrier-protein] reductase (NADH) (n-C18:1) (rxn08398), EC 1.3.1.9
   NADH + H+ + trans-3-cis-11-vacceoyl-[acyl-carrier protein] -> NAD + Octadecenoyl-ACP  (cytosol)

258. 3-hydroxyacyl-CoA dehydratase (3-hydroxyoctadecanoyl-CoA) (rxn08413), EC 4.2.1.17
   H2O + (2E)-Octadecenoyl-CoA -> (S)-3-Hydroxyoctadecanoyl-CoA  (cytosol)

259. Glycerophosphodiester phosphodiesterase (Glycerophosphoserine) (rxn08668), EC 3.1.4.46
   H2O + Glycerophosphoserine -> L-Serine + Glycerol-3-phosphate  (cytosol)

260. Lysophospholipase L1 (2-acylglycerophosphoethanolamine, n-C12:0) (periplasm) (rxn08803), EC 3.1.1.5
   H2O + 1-Acyl-sn-glycero-3-phosphoethanolamine dodecanoyl -> H+ + Glycerophosphoethanolamine + ddca  (cytosol)

261. Lysophospholipase L1 (2-acylglycerophosphoethanolamine, n-C14:0) (periplasm) (rxn08804), EC 3.1.1.5
   H2O + 1-Acyl-sn-glycero-3-phosphoethanolamine tetradecanoyl -> H+ + Glycerophosphoethanolamine + Myristic acid  (cytosol)

262. Lysophospholipase L1 (2-acylglycerophosphoethanolamine, n-C14:1) (periplasm) (rxn08805), EC 3.1.1.5
   H2O + 1-Acyl-sn-glycero-3-phosphoethanolamine tetradec-7-enoyl -> H+ + Glycerophosphoethanolamine + tetradecenoate  (cytosol)

263. Lysophospholipase L1 (2-acylglycerophosphoethanolamine, n-C16:0) (periplasm) (rxn08806), EC 3.1.1.5
   H2O + 1-Acyl-sn-glycero-3-phosphoethanolamine hexadecanoyl -> H+ + Palmitate + Glycerophosphoethanolamine  (cytosol)

264. Lysophospholipase L1 (2-acylglycerophosphoethanolamine, n-C16:1) (periplasm) (rxn08807), EC 3.1.1.5
   H2O + 1-Acyl-sn-glycero-3-phosphoethanolamine hexadec-9-enoyl -> H+ + Glycerophosphoethanolamine + hexadecenoate  (cytosol)

265. Lysophospholipase L1 (2-acylglycerophosphoethanolamine, n-C18:0) (periplasm) (rxn08808), EC 3.1.1.5
   H2O + H+ + L-2-Lysophosphatidylethanolamine -> Glycerophosphoethanolamine + ocdca  (cytosol)

266. Lysophospholipase L1 (2-acylglycerophosphoethanolamine, n-C18:1) (periplasm) (rxn08809), EC 3.1.1.5
   H2O + L-2-Lysophosphatidylethanolamine -> H+ + Glycerophosphoethanolamine + octadecenoate  (cytosol)

267. Lysophospholipase L1 (2-acylglycerophosphoglycerol, n-C12:0) (periplasm) (rxn08810), EC 3.1.1.5
   H2O + 1-Acyl-sn-glycero-3-phosphoglycerol dodecanoyl -> H+ + ddca + Glycerophosphoglycerol  (cytosol)

268. Glycerophosphodiester phosphodiesterase (Glycerophosphoglycerol) (rxn08669), EC 3.1.4.46
   H2O + Glycerophosphoglycerol -> Glycerol-3-phosphate + Glycerol  (cytosol)

269. Lysophospholipase L1 (2-acylglycerophosphoglycerol, n-C14:0) (periplasm) (rxn08811), EC 3.1.1.5
   H2O + 1-Acyl-sn-glycero-3-phosphoglycerol tetradecanoyl -> H+ + Glycerophosphoglycerol + Myristic acid  (cytosol)

270. Lysophospholipase L1 (2-acylglycerophosphoglycerol, n-C14:1) (periplasm) (rxn08812), EC 3.1.1.5
   H2O + 1-Acyl-sn-glycero-3-phosphoglycerol tetradec-7-enoyl -> H+ + Glycerophosphoglycerol + tetradecenoate  (cytosol)

271. Lysophospholipase L1 (2-acylglycerophosphoglycerol, n-C16:0) (periplasm) (rxn08813), EC 3.1.1.5
   H2O + 1-Acyl-sn-glycero-3-phosphoglycerol hexadecanoyl -> H+ + Palmitate + Glycerophosphoglycerol  (cytosol)

272. Lysophospholipase L1 (2-acylglycerophosphoglycerol, n-C16:1) (periplasm) (rxn08814), EC 3.1.1.5
   H2O + 1-Acyl-sn-glycero-3-phosphoglycerol hexadec-9-enoyl -> H+ + Glycerophosphoglycerol + hexadecenoate  (cytosol)

273. Lysophospholipase L1 (2-acylglycerophosphoglycerol, n-C18:0) (periplasm) (rxn08815), EC 3.1.1.5
   H2O + 1-Acyl-sn-glycero-3-phosphoglycerol octadecanoyl -> H+ + ocdca + Glycerophosphoglycerol  (cytosol)

274. Lysophospholipase L1 (2-acylglycerophosphoglycerol, n-C18:1) (periplasm) (rxn08816), EC 3.1.1.5
   H2O + 1-Acyl-sn-glycero-3-phosphoglycerol octadec-11-enoyl -> H+ + Glycerophosphoglycerol + octadecenoate  (cytosol)

275. Lysophospholipase L2 (2-acylglycerophosphotidate, n-C12:0) (rxn08817), EC 3.1.1.5
   H2O + 2-dodecanoyl-sn-glycerol 3-phosphate -> H+ + Glycerol-3-phosphate + ddca  (cytosol)

276. Lysophospholipase L2 (2-acylglycerophosphotidate, n-C14:0) (rxn08818), EC 3.1.1.5
   H2O + 2-tetradecanoyl-sn-glycerol 3-phosphate -> H+ + Glycerol-3-phosphate + Myristic acid  (cytosol)

277. Lysophospholipase L2 (2-acylglycerophosphotidate, n-C14:1) (rxn08819), EC 3.1.1.5
   H2O + 2-tetradec-7-enoyl-sn-glycerol 3-phosphate -> H+ + Glycerol-3-phosphate + tetradecenoate  (cytosol)

278. Lysophospholipase L2 (2-acylglycerophosphotidate, n-C16:0) (rxn08820), EC 3.1.1.5
   H2O + 2-hexadecanoyl-sn-glycerol 3-phosphate -> H+ + Glycerol-3-phosphate + Palmitate  (cytosol)

279. Lysophospholipase L2 (2-acylglycerophosphotidate, n-C16:1) (rxn08821), EC 3.1.1.5
   H2O + 2-hexadec-9-enoyl-sn-glycerol 3-phosphate -> H+ + Glycerol-3-phosphate + hexadecenoate  (cytosol)

280. Lysophospholipase L2 (2-acylglycerophosphotidate, n-C18:0) (rxn08822), EC 3.1.1.5
   H2O + 2-octadecanoyl-sn-glycerol 3-phosphate -> H+ + Glycerol-3-phosphate + ocdca  (cytosol)

281. Lysophospholipase L2 (2-acylglycerophosphotidate, n-C18:1) (rxn08823), EC 3.1.1.5
   H2O + 2-octadec-11-enoyl-sn-glycerol 3-phosphate -> H+ + Glycerol-3-phosphate + octadecenoate  (cytosol)

282. Lysophospholipase L2 (2-acylglycerophosphoethanolamine, n-C12:0) (rxn08838), EC 3.1.1.5
   H2O + 2-Acyl-sn-glycero-3-phosphoethanolamine dodecanoyl -> H+ + Glycerophosphoethanolamine + ddca  (cytosol)

283. Lysophospholipase L2 (2-acylglycerophosphoethanolamine, n-C14:0) (rxn08839), EC 3.1.1.5
   H2O + 2-Acyl-sn-glycero-3-phosphoethanolamine tetradecanoyl -> H+ + Glycerophosphoethanolamine + Myristic acid  (cytosol)

284. Lysophospholipase L2 (2-acylglycerophosphoethanolamine, n-C14:1) (rxn08840), EC 3.1.1.5
   H2O + 2-Acyl-sn-glycero-3-phosphoethanolamine tetradec-7-enoyl -> H+ + Glycerophosphoethanolamine + tetradecenoate  (cytosol)

285. Lysophospholipase L2 (2-acylglycerophosphoethanolamine, n-C16:0) (rxn08841), EC 3.1.1.5
   H2O + 2-Acyl-sn-glycero-3-phosphoethanolamine (n-C16:0) -> H+ + Palmitate + Glycerophosphoethanolamine  (cytosol)

286. Lysophospholipase L2 (2-acylglycerophosphoethanolamine, n-C16:1) (rxn08842), EC 3.1.1.5
   H2O + 2-Acyl-sn-glycero-3-phosphoethanolamine hexadec-9-enoyl -> H+ + Glycerophosphoethanolamine + hexadecenoate  (cytosol)

287. Lysophospholipase L2 (2-acylglycerophosphoethanolamine, n-C18:0) (rxn08843), EC 3.1.1.5
   H2O + 2-Acyl-sn-glycero-3-phosphoethanolamine (n-C18:0) -> H+ + Glycerophosphoethanolamine + ocdca  (cytosol)

288. Lysophospholipase L2 (2-acylglycerophosphoethanolamine, n-C18:1) (rxn08844), EC 3.1.1.5
   H2O + 2-Acyl-sn-glycero-3-phosphoethanolamine octadec-11-enoyl -> H+ + Glycerophosphoethanolamine + octadecenoate  (cytosol)

289. Lysophospholipase L2 (2-acylglycerophosphoglycerol, n-C12:0) (rxn08845), EC 3.1.1.5
   H2O + 2-Acyl-sn-glycero-3-phosphoglycerol dodecanoyl -> H+ + ddca + Glycerophosphoglycerol  (cytosol)

290. Lysophospholipase L2 (2-acylglycerophosphoglycerol, n-C14:0) (rxn08846), EC 3.1.1.5
   H2O + 2-Acyl-sn-glycero-3-phosphoglycerol tetradecanoyl -> H+ + Glycerophosphoglycerol + Myristic acid  (cytosol)

291. Lysophospholipase L2 (2-acylglycerophosphoglycerol, n-C14:1) (rxn08847), EC 3.1.1.5
   H2O + 2-Acyl-sn-glycero-3-phosphoglycerol tetradec-7-enoyl -> H+ + Glycerophosphoglycerol + tetradecenoate  (cytosol)

292. Lysophospholipase L2 (2-acylglycerophosphoglycerol, n-C16:0) (rxn08848), EC 3.1.1.5
   H2O + 2-Acyl-sn-glycero-3-phosphoglycerol hexadecanoyl -> H+ + Palmitate + Glycerophosphoglycerol  (cytosol)

293. Lysophospholipase L2 (2-acylglycerophosphoglycerol, n-C16:1) (rxn08849), EC 3.1.1.5
   H2O + 2-Acyl-sn-glycero-3-phosphoglycerol hexadec-9-enoyl -> H+ + Glycerophosphoglycerol + hexadecenoate  (cytosol)

294. Lysophospholipase L2 (2-acylglycerophosphoglycerol, n-C18:0) (rxn08850), EC 3.1.1.5
   H2O + 2-Acyl-sn-glycero-3-phosphoglycerol octadecanoyl -> H+ + ocdca + Glycerophosphoglycerol  (cytosol)

295. Lysophospholipase L2 (2-acylglycerophosphoglycerol, n-C18:1) (rxn08851), EC 3.1.1.5
   H2O + 2-Acyl-sn-glycero-3-phosphoglycerol octadec-11-enoyl -> H+ + Glycerophosphoglycerol + octadecenoate  (cytosol)

296. Lysyl-tRNA synthetase (rxn08857), EC 6.1.1.6
   ATP + L-Lysine + H+ + tRNA(Lys) -> PPi + AMP + L-Lysine-tRNA (Lys)  (cytosol)

297. murein L,D-carboxypeptidase (murein5px4p) (periplasm) (rxn08926), EC 3.4.17.13
   H2O + two disacharide linked murein units, pentapeptide crosslinked tetrapeptide (A2pm->D-ala) (middle of chain) <-> Ala-Ala + two disacharide linked murein units, tripeptide crosslinked tetrapeptide (A2pm->D-ala) (middle of chain)  (cytosol)

298. murein L,D-carboxypeptidase (murein5p5p) (periplasm) (rxn08928), EC 3.4.17.13
   H2O + two linked disacharide pentapeptide murein units (uncrosslinked, middle of chain) <-> Ala-Ala + two linked disacharide pentapeptide and tripeptide murein units (uncrosslinked, middle of chain)  (cytosol)

299. murein L,D-carboxypeptidase (murein5px3p) (periplasm) (rxn08930), EC 3.4.17.13
   H2O + two disacharide linked murein units, pentapeptide corsslinked tripeptide (A2pm->A2pm) (middle of chain) <-> Ala-Ala + two disacharide linked murein units, tripeptide crosslinked tripeptide (A2pm->A2pm) (middle of chain)  (cytosol)

300. 5'-nucleotidase (dIMP) (rxn09010), EC 3.1.3.5
   H2O + dIMP -> Phosphate + H+ + Deoxyinosine  (cytosol)

301. Nucleoside triphosphate tripolyhydrolase (rxn09016), EC 3.1.5.1
   H2O + GTP -> H+ + Guanosine + Triphosphate  (cytosol)

302. ATP:polyphosphate phosphotransferase (rxn00104), EC 2.7.4.1
   ADP + H+ + Triphosphate -> ATP + PPi  (cytosol)

303. adenylate kinase (Inorganic triphosphate) (rxn10052), EC 2.7.4.3
   AMP + H+ + Triphosphate <-> ADP + PPi  (cytosol)

304. polyphosphate kinase (rxn09176), EC 2.7.4.1
   ATP + Phosphate + H+ <-> ADP + PPi  (cytosol)

305. UDP-N-acetyl-D-glucosamine pyrophosphohydrolase (periplasm) (rxn09341), EC 3.6.1.45
   H2O + UDP-N-acetylglucosamine -> UMP + N-Acetyl-D-glucosamine1-phosphate  (cytosol)

306. N-acetyl-D-glucosamine 1-phosphatase (periplasm) (rxn08038), EC 3.1.3.10
   H2O + N-Acetyl-D-glucosamine1-phosphate -> Phosphate + H+ + N-Acetyl-D-glucosamine  (cytosol)

307. UDPgalactose pyrophosphohydrolase (rxn09348), EC 3.6.1.45
   H2O + UDP-galactose -> UMP + D-Galactose 1-phosphate  (cytosol)

308. UDP-D-glucuronate pyrophosphohydrolase (periplasm) (rxn09355), EC 3.6.1.45
   H2O + UDPglucuronate -> UMP + D-Glucuronate 1-phosphate  (cytosol)

309. L-sorbitol dehydrogenase (L-sorbose-producing) (rxn09395), EC 1.1.1.14
   NADH + H+ + L-Sorbose -> NAD + D-Gulitol  (cytosol)

310. 1,4-alpha-glucan branching enzyme (rxn09399), EC 2.4.1.18
   Amylose <-> Glycogen  (cytosol)

311. cpd00155 phosphorylase (rxn05740), EC 2.4.1.1
   Phosphate + H+ + Glycogen <-> Glucose-1-phosphate + glycogen(n-1)  (cytosol)

312. glycogen phosphorylase (rxn10363), EC 2.4.1.1
   Phosphate + H+ + branching glycogen <-> Glucose-1-phosphate + glycogen(n-1)branch  (cytosol)

313. glycogen synthase (ADPGlc) (rxn08615), EC 2.4.1.21
   ADPglucose + glycogen(n-1) <-> ADP + Glycogen  (cytosol)

314. 1,4-alpha-glucan branching enzyme (glycogen -> bglycogen) (rxn08605), EC 2.4.1.18
   Glycogen <-> branching glycogen  (cytosol)

315. glutamate-5-semialdehyde dehydrogenase (rxn09412), EC 1.2.1.41
   NADH + L-Glutamyl 5-phosphate <-> NAD + Phosphate + L-Glutamate5-semialdehyde  (cytosol)

316. 3-hydroxyacyl-CoA dehydratase (3-hydroxyhexacosyl-CoA), peroxisomal (rxn09473), EC 4.2.1.17
   H2O + trans-Hexacos-2-enoyl-CoA <-> (S)-3-Hydroxyhexacosyl-CoA  (cytosol)

317. 4-amino-5-hydroxymethyl-2-methylpyrimidine synthetase (rxn09633)
   AIR -> Phosphate + Glycolaldehyde + Toxopyrimidine  (cytosol)

318. cytosine 5-methyltransferase (rxn09888), EC 2.1.1.37
   S-Adenosyl-L-methionine + Cytosine -> S-Adenosyl-homocysteine + H+ + 5-Methylcytosine  (cytosol)

319. dihydroxy-acid dehydratase (2,3-dihydroxy-3-methylpentanoate) (rxn09889), EC 4.2.1.9
   2,3-Dihydroxy-3-methylvalerate -> H2O + (R)-2-Oxo-3-methylpentanoate  (cytosol)

320. alpha-amylase (rxn09952), EC 3.2.1.1
   Starch <-> Dextrin  (cytosol)

321. alpha-N-arabinofuranosidase (rxn09988), EC 3.2.1.55
   2 H2O + Arabinan <-> 3 L-Arabinose  (cytosol)

322. xylan 1,4-beta-xylosidase (rxn09995), EC 3.2.1.37
   H2O + 1,4-beta-D-Xylan <-> Xylose  (cytosol)

323. NAD kinase (GTP) (rxn10056), EC 2.7.1.23
   NAD + GTP -> NADP + GDP  (cytosol)

324. NAD kinase (dGTP) (rxn10058), EC 2.7.1.23
   NAD + dGTP -> NADP + dGDP  (cytosol)

325. NAD kinase (dTTP) (rxn10060), EC 2.7.1.23
   NAD + TTP -> NADP + dTDP  (cytosol)

326. cob(I)alamin adenosyltransferase (rxn10091), EC 2.5.1.17
   H2O + ATP + Cbl <-> Phosphate + PPi + Calomide  (cytosol)

327. CDP-glycerol:poly(glycerophosphate) glycerophosphotransferase (rxn10192), EC 2.7.8.12
   45 CDPglycerol + N-Acetyl-beta-D-mannosaminyl-1,4-N-acetyl-D- glucosaminyldiphosphoundecaprenol -> 45 CMP + Prenol-45n teichoic acid  (cytosol)

328. Poly(glycerol-phosphate) alpha-glucosyltransferase (rxn10193), EC 2.4.1.52
   45 UDP-glucose + Prenol-45n teichoic acid -> 45 UDP + Prenol-45n teichoic acid-glucose substituted  (cytosol)

329. Teichoic acid (unsubstituted) export (rxn10194), EC 3.6.3.40
   Prenol-45n teichoic acid + Peptidoglycan polymer (n-1 subunits) -> Undecaprenylphosphate + glycerol teichoic acid (n=45), linked, unsubstituted  (cytosol)

330. Teichoic acid (D-alanine substituted) export (rxn10196), EC 3.6.3.40
   Prenol-45n teichoic acid-alanine substituted + Peptidoglycan polymer (n-1 subunits) -> Undecaprenylphosphate + glycerol teichoic acid (n=45), linked, D-ala substituted  (cytosol)

331. isoheptadecanoyl-Diacylglycerol kinase (rxn10253), EC 2.7.1.107
   ATP + 1,2-Diisoheptadecanoyl-sn-glycerol -> ADP + 1,2-diisoheptadecanoyl-sn-glycerol 3-phosphate  (cytosol)

332. anteisoheptadecanoyl-Diacylglycerol kinase (rxn10254), EC 2.7.1.107
   ATP + 1,2-Dianteisoheptadecanoyl-sn-glycerol -> ADP + 1,2-dianteisoheptadecanoyl-sn-glycerol 3-phosphate  (cytosol)

333. isotetradecanoyl-Diacylglycerol kinase (rxn10255), EC 2.7.1.107
   ATP + 1,2-Diisotetradecanoyl-sn-glycerol -> ADP + 1,2-diisotetradecanoyl-sn-glycerol 3-phosphate  (cytosol)

334. isopentadecanoyl-Diacylglycerol kinase (rxn10256), EC 2.7.1.107
   ATP + 1,2-Diisopentadecanoyl-sn-glycerol -> ADP + 1,2-diisopentadecanoyl-sn-glycerol 3-phosphate  (cytosol)

335. anteisopentadecanoyl-Diacylglycerol kinase (rxn10257), EC 2.7.1.107
   ATP + 1,2-Dianteisopentadecanoyl-sn-glycerol -> ADP + 1,2-dianteisopentadecanoyl-sn-glycerol 3-phosphate  (cytosol)

336. isohexadecanoyl-Diacylglycerol kinase (rxn10258), EC 2.7.1.107
   ATP + 1,2-Diisohexadecanoyl-sn-glycerol -> ADP + 1,2-diisohexadecanoyl-sn-glycerol 3-phosphate  (cytosol)

337. palmitoyl-lipoteichoic acid synthesis (n=24), linked, unsubstituted (rxn10289), EC 2.7.8.12
   24 CDPglycerol + Diglucosyl-1,2 dipalmitoylglycerol -> 24 CMP + Palmitoyllipoteichoic acid (n=24), linked, unsubstituted  (cytosol)

338. palmitoyl-lipoteichoic acid synthesis (n=24), linked, glucose substituted (rxn10298), EC 2.4.1.52
   24 UDP-glucose + Palmitoyllipoteichoic acid (n=24), linked, unsubstituted -> 24 UDP + Palmitoyllipoteichoic acid (n=24), linked, glucose substituted  (cytosol)

339. myristoyl-lipoteichoic acid synthesis (n=24), linked, unsubstituted (rxn10290), EC 2.7.8.12
   24 CDPglycerol + Diglucosyl-1,2 dimyristoylglycerol -> 24 CMP + Myristoyllipoteichoic acid (n=24), linked, unsubstituted  (cytosol)

340. myristoyl-lipoteichoic acid synthesis (n=24), linked, glucose substituted (rxn10299), EC 2.4.1.52
   24 UDP-glucose + Myristoyllipoteichoic acid (n=24), linked, unsubstituted -> 24 UDP + Myristoyllipoteichoic acid (n=24), linked, glucose substituted  (cytosol)

341. stearoyl-lipoteichoic acid synthesis (n=24), linked, unsubstituted (rxn10291), EC 2.7.8.12
   24 CDPglycerol + Diglucosyl-1,2 distearoylglycerol -> 24 CMP + Stearoyllipoteichoic acid (n=24), linked, unsubstituted  (cytosol)

342. stearoyl-lipoteichoic acid synthesis (n=24), linked, glucose substituted (rxn10300), EC 2.4.1.52
   24 UDP-glucose + Stearoyllipoteichoic acid (n=24), linked, unsubstituted -> 24 UDP + Stearoyllipoteichoic acid (n=24), linked, glucose substituted  (cytosol)

343. isoheptadecanoyl-lipoteichoic acid synthesis (n=24), linked, unsubstituted (rxn10292), EC 2.7.8.12
   24 CDPglycerol + Diglucosyl-1,2 diisoheptadecanoylglycerol -> 24 CMP + Isoheptadecanoyllipoteichoic acid (n=24), linked, unsubstituted  (cytosol)

344. isoheptadecanoyl-lipoteichoic acid synthesis (n=24), linked, glucose substituted (rxn10301), EC 2.4.1.52
   24 UDP-glucose + Isoheptadecanoyllipoteichoic acid (n=24), linked, unsubstituted -> 24 UDP + Isoheptadecanoyllipoteichoic acid (n=24), linked, glucose substituted  (cytosol)

345. anteisoheptadecanoyl-lipoteichoic acid synthesis (n=24), linked, unsubstituted (rxn10293), EC 2.7.8.12
   24 CDPglycerol + Diglucosyl-1,2 dianteisoheptadecanoylglycerol -> 24 CMP + Anteisoheptadecanoyllipoteichoic acid (n=24), linked, unsubstituted  (cytosol)

346. anteisoheptadecanoyl-lipoteichoic acid synthesis (n=24), linked, glucose substituted (rxn10302), EC 2.4.1.52
   24 UDP-glucose + Anteisoheptadecanoyllipoteichoic acid (n=24), linked, unsubstituted -> 24 UDP + Anteisoheptadecanoyllipoteichoic acid (n=24), linked, glucose substituted  (cytosol)

347. isotetradecanoyl-lipoteichoic acid synthesis (n=24), linked, unsubstituted (rxn10294), EC 2.7.8.12
   24 CDPglycerol + Diglucosyl-1,2 diisotetradecanoylglycerol -> 24 CMP + Isotetradecanoyllipoteichoic acid (n=24), linked, unsubstituted  (cytosol)

348. isotetradecanoyl-lipoteichoic acid synthesis (n=24), linked, glucose substituted (rxn10303), EC 2.4.1.52
   24 UDP-glucose + Isotetradecanoyllipoteichoic acid (n=24), linked, unsubstituted -> 24 UDP + Isotetradecanoyllipoteichoic acid (n=24), linked, glucose substituted  (cytosol)

349. isopentadecanoyl-lipoteichoic acid synthesis (n=24), linked, unsubstituted (rxn10295), EC 2.7.8.12
   24 CDPglycerol + Diglucosyl-1,2 diisopentadecanoylglycerol -> 24 CMP + Isopentadecanoyllipoteichoic acid (n=24), linked, unsubstituted  (cytosol)

350. isopentadecanoyl-lipoteichoic acid synthesis (n=24), linked, glucose substituted (rxn10304), EC 2.4.1.52
   24 UDP-glucose + Isopentadecanoyllipoteichoic acid (n=24), linked, unsubstituted -> 24 UDP + Isopentadecanoyllipoteichoic acid (n=24), linked, glucose substituted  (cytosol)

351. anteisopentadecanoyl-lipoteichoic acid synthesis (n=24), linked, unsubstituted (rxn10296), EC 2.7.8.12
   24 CDPglycerol + Diglucosyl-1,2 dianteisopentadecanoylglycerol -> 24 CMP + Anteisopentadecanoyllipoteichoic acid (n=24), linked, unsubstituted  (cytosol)

352. anteisopentadecanoyl-lipoteichoic acid synthesis (n=24), linked, glucose substituted (rxn10305), EC 2.4.1.52
   24 UDP-glucose + Anteisopentadecanoyllipoteichoic acid (n=24), linked, unsubstituted -> 24 UDP + Anteisopentadecanoyllipoteichoic acid (n=24), linked, glucose substituted  (cytosol)

353. isohexadecanoyl-lipoteichoic acid synthesis (n=24), linked, unsubstituted (rxn10297), EC 2.7.8.12
   24 CDPglycerol + Diglucosyl-1,2 diisohexadecanoylglycerol -> 24 CMP + Isohexadecanoyllipoteichoic acid (n=24), linked, unsubstituted  (cytosol)

354. isohexadecanoyl-lipoteichoic acid synthesis (n=24), linked, glucose substituted (rxn10306), EC 2.4.1.52
   24 UDP-glucose + Isohexadecanoyllipoteichoic acid (n=24), linked, unsubstituted -> 24 UDP + Isohexadecanoyllipoteichoic acid (n=24), linked, glucose substituted  (cytosol)

355. S-Adenosyl-L-methionine:tRNA (uracil-5-)-methyltransferase (rxn11547), EC 2.1.1.35
   S-Adenosyl-L-methionine + tRNA uridine -> S-Adenosyl-homocysteine + H+ + tRNA containing thymine  (cytosol)

356. S-Adenosyl-L-methionine:tRNA (guanine-N1-)-methyltransferase (rxn11548), EC 2.1.1.31
   S-Adenosyl-L-methionine + tRNA guanine -> S-Adenosyl-homocysteine + H+ + tRNA containing N1-methylguanine  (cytosol)

357. S-Adenosyl-L-methionine:tRNA (guanine-N7-)-methyltransferase (rxn11550), EC 2.1.1.33
   S-Adenosyl-L-methionine + tRNA guanine -> S-Adenosyl-homocysteine + tRNA containing N7-methylguanine  (cytosol)

358. 4-(phosphonooxy)threonine:NAD oxidoreductase (rxn11663), EC 1.1.1.262
   NAD + 4-(Phosphonooxy)-threonine <-> NADH + CO2 + 3-Amino-2-oxopropyl phosphate  (cytosol)

359. S-Adenosyl-L-methionine:tRNA (uracil-5-)-methyltransferase (rxn11951), EC 2.1.1.35
   S-Adenosyl-L-methionine + tRNA UpsiC -> S-Adenosyl-homocysteine + H+ + tRNA TpsiC  (cytosol)

360. ferrochelatase (rxn12218)
   Fe2+ + Protoporphyrin <-> Heme + 2 H+  (cytosol)

361. adenine phosphoribosyltransferase (rxn12778), EC 2.4.2.7
   PPi + AICAR <-> PRPP + C04051  (cytosol)

362. 3-Hydroxybutyryl-CoA-hydratase (rxn13420)
   H2O + Crotonyl-CoA <-> 3-Hydroxybutyryl-CoA  (cytosol)

363. 3-Hydroxybutyryl-CoA-reductase (rxn13421)
   NAD + 3-Hydroxybutyryl-CoA <-> NADH + H+ + Acetoacetyl-CoA  (cytosol)

364. ferredoxin-NADP reductase (rxn13705), EC 1.18.1.2
   NADP + H+ + ferrodoxin (reduced form 4:2) <-> NADPH + ferrodoxin (oxidized form 4:2)  (cytosol)

365. Peptidoglycan subunit synthesis (rxn13936)
   2 Undecaprenyl-diphospho-N-acetylmuramoyl--N-acetylglucosamine-L-ala-D-glu-meso-2-6-diaminopimeloyl-D-ala-D-ala -> 2 H+ + 2 Bactoprenyl diphosphate + two linked disacharide pentapeptide murein units (uncrosslinked, middle of chain)  (cytosol)

366. [enzyme]-S-sulfanylcysteine:tRNA-uridine sulfurtransferase(ATP-hydrolysing) (rxn14132), EC 2.8.1.4
   ATP + tRNA uridine + C15812 <-> PPi + AMP + C15811 + tRNA containing s2U  (cytosol)

367. AMP,sulfite:(acceptor) oxidoreductase (rxn03371), EC 1.8.99.2
   AMP + Cytochrome c3+ + Selenite -> 2 H+ + Cytochrome c2+ + Adenylylselenate  (cytosol)

368. AMP,sulfite:(acceptor) oxidoreductase (rxn13994), EC 1.8.99.2
   2 Cytochrome c2+ + Adenylylselenate -> AMP + 2 Cytochrome c3+ + Selenite  (cytosol)